# Porphyrin metabolism - Anoplophora glabripennis (Asian longhorned beetle)
KEGG pathway agb00860
Organism: Anoplophora glabripennis (Asian longhorned beetle) (Eukaryotes > Animals > Insects > Coleoptera)
The steps and any description are KEGG's general ones. This genome's genes are matched to them by orthology.
Class: Metabolism > Metabolism of cofactors and vitamins

Porphyrins are a group of chemical compounds with the backbone ring structure consisting of four linked pyrrole units. Metal complexes of porphyrins, as well as those of corrinoids with the one-carbon shorter ring structure, play important biological roles. They include iron-containing heme, magnesium-containing chlorophyll, nickel-containing coenzyme F430 and cobalt-containing cobamide (such as vitamin B12 coenzyme) as shown in this map.

Heme biosynthesis, animals and fungi, glycine => heme (module M00868, complete in this genome):
1. Glycine => 5-Aminolevulinate. Succinyl-CoA + Glycine <=> 5-Aminolevulinate + CoA + CO2 (R00830, EC 2.3.1.37). Catalysed by 5-aminolevulinate synthase: 108917004.
2. 5-Aminolevulinate => Porphobilinogen. 2 5-Aminolevulinate <=> Porphobilinogen + 2 H2O (R00036, EC 4.2.1.24). Catalysed by porphobilinogen synthase: 108904379.
3. Porphobilinogen => Hydroxymethylbilane. 4 Porphobilinogen + H2O <=> Hydroxymethylbilane + 4 Ammonia (R00084, EC 2.5.1.61). Catalysed by hydroxymethylbilane synthase: l(3)02640 (108913368).
4. Hydroxymethylbilane => Uroporphyrinogen III. Hydroxymethylbilane <=> Uroporphyrinogen III + H2O (R03165, EC 4.2.1.75). Catalysed by uroporphyrinogen-III synthase: 108917137.
5. Uroporphyrinogen III => Coproporphyrinogen III. Uroporphyrinogen III <=> Coproporphyrinogen III + 4 CO2 (R03197, EC 4.1.1.37). Catalysed by uroporphyrinogen decarboxylase: 108906280.
6. Coproporphyrinogen III => Protoporphyrinogen IX. Coproporphyrinogen III + Oxygen <=> Protoporphyrinogen IX + 2 CO2 + 2 H2O (R03220, EC 1.3.3.3). Catalysed by coproporphyrinogen III oxidase: Coprox (108917856).
7. Protoporphyrinogen IX => Protoporphyrin. Protoporphyrinogen IX + 3 Oxygen <=> Protoporphyrin + 3 Hydrogen peroxide (R03222, EC 1.3.3.4). Catalysed by protoporphyrinogen/coproporphyrinogen III oxidase: 108903831.
8. Protoporphyrin => Heme. Protoporphyrin + Fe2+ <=> Heme + 2 H+ (R00310, EC 4.98.1.1). Catalysed by protoporphyrin/coproporphyrin ferrochelatase: 108906235.

Heme biosynthesis, bacteria, glutamyl-tRNA => coproporphyrin III => heme (module M00926, partly present):
1. L-Glutamyl-tRNA(Glu) => (S)-4-Amino-5-oxopentanoate. Reaction R04109. No gene is listed for this step.
2. (S)-4-Amino-5-oxopentanoate => 5-Aminolevulinate. Reaction R02272. No gene is listed for this step.
3. 5-Aminolevulinate => Porphobilinogen. Reaction R00036 (108904379), as in step 2 of module M00868.
4. Porphobilinogen => Hydroxymethylbilane. Reaction R00084 (l(3)02640), as in step 3 of module M00868.
5. Hydroxymethylbilane => Uroporphyrinogen III. Reaction R03165 (108917137), as in step 4 of module M00868.
6. Uroporphyrinogen III => Coproporphyrinogen III. Reaction R03197 (108906280), as in step 5 of module M00868.
7. Coproporphyrinogen III => Coproporphyrin III. Coproporphyrinogen III + 3 Oxygen <=> Coproporphyrin III + 3 Hydrogen peroxide (R04178, EC 1.3.3.15). Catalysed by protoporphyrinogen/coproporphyrinogen III oxidase: 108903831.
8. Coproporphyrin III => Fe-coproporphyrin III. Fe-coproporphyrin III + 2 H+ <=> Coproporphyrin III + Fe2+ (R11329, EC 4.99.1.9). Catalysed by protoporphyrin/coproporphyrin ferrochelatase: 108906235.
9. Fe-coproporphyrin III => Heme. Reaction R11522. No gene is listed for this step.

Further reactions:
- L-Glutamate => L-Glutamyl-tRNA(Glu). tRNA(Glu) + L-Glutamate + ATP <=> L-Glutamyl-tRNA(Glu) + Diphosphate + AMP (R05578, EC 6.1.1.17). Catalysed by glutamyl-tRNA synthetase: GluRS-m (108911018); bifunctional glutamyl/prolyl-tRNA synthetase: 108917524.
- Cob(II)yrinate a,c diamide => Adenosyl cobyrinate a,c diamide. 2 ATP + 2 Cob(II)yrinate a,c diamide + [Reduced NADPH---hemoprotein reductase] <=> 2 Triphosphate + 2 Adenosyl cobyrinate a,c diamide + [Oxidized NADPH---hemoprotein reductase] (R12184, EC 2.5.1.17). Catalysed by cob(I)alamin adenosyltransferase: 108914221.
- Cob(I)yrinate a,c diamide => Adenosyl cobyrinate a,c diamide. Cob(I)yrinate a,c diamide + ATP <=> Adenosyl cobyrinate a,c diamide + Triphosphate (R05220, EC 2.5.1.17). Catalysed by cob(I)alamin adenosyltransferase: 108914221.
- Uroporphyrinogen I => Coproporphyrinogen I. Uroporphyrinogen I <=> Coproporphyrinogen I + 4 CO2 (R04972, EC 4.1.1.37). Catalysed by uroporphyrinogen decarboxylase: 108906280.
- Fe2+ => Fe3+. Oxygen + 4 Fe2+ + 4 H+ <=> 4 Fe3+ + 2 H2O (R00078, EC 1.16.3.1). Catalysed by ferritin heavy chain: 108912091, Fer3HCH (108912096), Fer1HCH (108914948); frataxin: 108914544.
- Biliverdin => Bilirubin. Bilirubin + NAD+ <=> Biliverdin + NADH + H+ (R02391, EC 1.3.1.24). Catalysed by biliverdin reductase / flavin reductase: 108917320.
- Bilirubin => Bilirubin beta-diglucuronide. 2 UDP-glucuronate + Bilirubin <=> 2 UDP + Bilirubin beta-diglucuronide (R02389, EC 2.4.1.17). Catalysed by glucuronosyltransferase: 108903708, 108903709, 108903714, 108903715, 108903721, 108903724, 108903727, 108903805, 108903806, 108905935, 108906856, 108906860, 108907632, 108909034, 108909037, 108909414, 108910180, 108910194, 108910195, 108910271, 108910272, 108910273, 108912119, 108912611, 108912612, 108912726, 108912727, 108912728, 108912729.
- Bilirubin beta-diglucuronide => D-Urobilinogen. Bilirubin beta-diglucuronide + 2 H2O + 3 Reduced acceptor <=> D-Urobilinogen + 2 D-Glucuronate + 3 Acceptor (R04979, EC 3.2.1.31). Catalysed by beta-glucuronidase: 108910686, 108910687, 108910688, 108910689.
- Biliverdin => Bilirubin. Bilirubin + NADP+ <=> Biliverdin + NADPH + H+ (R02393, EC 1.3.1.24). Catalysed by biliverdin reductase / flavin reductase: 108917320.
- Heme => Cytochrome c. Cytochrome c <=> Apocytochrome c + Heme (R02480, EC 4.4.1.17). Catalysed by cytochrome c heme-lyase: Cchl (108908524).
- Heme => Heme O. Heme + H2O + trans,trans-Farnesyl diphosphate <=> Heme O + Diphosphate (R07411, EC 2.5.1.141). Catalysed by heme o synthase: Cox10 (108907109).
- Heme O => Heme A. Heme O + H2O + 2 Acceptor <=> Heme A + 2 Reduced acceptor (R07412, EC 1.17.99.9). Catalysed by heme a synthase: 108917788.
- Cob(I)alamin => Cobamide coenzyme. ATP + Cob(I)alamin <=> Triphosphate + Cobamide coenzyme (R01492, EC 2.5.1.17). Catalysed by cob(I)alamin adenosyltransferase: 108914221.
- Cobinamide => Adenosyl cobinamide. ATP + Cobinamide <=> Triphosphate + Adenosyl cobinamide (R07268, EC 2.5.1.17). Catalysed by cob(I)alamin adenosyltransferase: 108914221.

Modules complete in this genome:
- Heme biosynthesis, animals and fungi, glycine => heme (M00868)
